L-methionine biosynthesis via salvage pathway in Ectothiorhodospira mobilis

Class: Amino-acid biosynthesis. Proteins placed by automatic annotation (unreviewed entries).

Sub-pathway: L-methionine from S-methyl-5-thio-alpha-D-ribose 1-phosphate
Step 1 of 6: S-methyl-5-thioribose-1-phosphate isomerase (EC 5.3.1.23). Genes: mtnA (SAMN05421721_10264, A0A1I4PNG8)
  5-(methylsulfanyl)-alpha-D-ribose 1-phosphate = 5-(methylsulfanyl)-D-ribulose 1-phosphate [RHEA:19989]
  5-deoxy-alpha-D-ribose 1-phosphate = 5-deoxy-D-ribulose 1-phosphate [RHEA:61296]
Step 2 of 6: methylthioribulose 1-phosphate dehydratase (EC 4.2.1.109). Genes: mtnB (SAMN05421721_101186, A0A1I4PE17)
  5-(methylsulfanyl)-D-ribulose 1-phosphate = 5-methylsulfanyl-2,3-dioxopentyl phosphate + H2O [RHEA:15549]
